Selenocompound metabolism - Mycetohabitans endofungorum B60
KEGG pathway menf00450
Organism: Mycetohabitans endofungorum B60
Projected from a reference pathway through KEGG orthologs, so not all of it need apply to this organism.
Only part of this genome's gene assignments is listed here.
Class: Metabolism > Metabolism of other amino acids

Reactions:
* Selenate => Adenylyl selenate. ATP + Selenate <=> Diphosphate + Adenylyl selenate (R04929, EC 2.7.7.4). Catalysed by sulfate adenylyltransferase subunit 2: cysD (IHE33_03310).
* Selenohomocysteine => L-Selenomethionine. Selenohomocysteine + 5-Methyltetrahydropteroyltri-L-glutamate <=> L-Selenomethionine + Tetrahydropteroyltri-L-glutamate (R09365, EC 2.1.1.14). Catalysed by 5-methyltetrahydropteroyltriglutamate--homocysteine methyltransferase: metE (IHE33_00265).
